CTP biosynthesis via salvage pathway in Sakesphorus luctuosus

Class: Pyrimidine metabolism. Proteins placed by automatic annotation (unreviewed entries).

Sub-pathway: CTP from cytidine
Step 1 of 3: uridine/cytidine kinase (EC 2.7.1.48). Genes: Uck1 (SAKLUC_R13944, A0A7K8Y762)
  uridine + ATP = UMP + ADP + H(+) [RHEA:16825]
  cytidine + ATP = CMP + ADP + H(+) [RHEA:24674]
Step 1 of 3: uridine/cytidine kinase (EC 2.7.1.48). Genes: Uck2 (SAKLUC_R07601, A0A7K8Y9S1), Uckl1_0 (SAKLUC_R12134, A0A7K8YW14)
  cytidine + ATP = CMP + ADP + H(+) [RHEA:24674]
  uridine + ATP = UMP + ADP + H(+) [RHEA:16825]
